Pathway: Fatty acid degradation - Paraburkholderia caribensis
KEGG pathway bcai00071
Organism: Paraburkholderia caribensis (Prokaryotes > Bacteria > Betaproteobacteria > Paraburkholderia)
Derived from the reference map by orthology, which does not show that the pathway is active here.
Class: Metabolism > Lipid metabolism

beta-Oxidation (module M00087, complete in this genome)
1) Palmitoyl-CoA => trans-Hexadec-2-enoyl-CoA. Palmitoyl-CoA + FAD <=> trans-Hexadec-2-enoyl-CoA + FADH2 (R01279, EC 1.3.8.7, 1.3.8.8, 1.3.99.-). Catalysed by acyl-CoA dehydrogenase: K788_0008203, K788_0001675, K788_0001055, K788_0008307, K788_0007648; long-chain-acyl-CoA dehydrogenase: K788_0005932; acyl-CoA dehydrogenase: K788_0002440.
2) trans-Hexadec-2-enoyl-CoA <=> (S)-3-Hydroxyhexadecanoyl-CoA. (S)-3-Hydroxyhexadecanoyl-CoA <=> trans-Hexadec-2-enoyl-CoA + H2O (R04738, EC 4.2.1.17). Catalysed by enoyl-CoA hydratase: K788_0002681.
3) (S)-3-Hydroxyhexadecanoyl-CoA <=> 3-Oxopalmitoyl-CoA. (S)-3-Hydroxyhexadecanoyl-CoA + NAD+ <=> 3-Oxopalmitoyl-CoA + NADH + H+ (R04737, EC 1.1.1.35). Catalysed by 3-hydroxyacyl-CoA dehydrogenase: K788_0001782, K788_0008385, K788_0004449.
4) 3-Oxopalmitoyl-CoA <=> Tetradecanoyl-CoA + Acetyl-CoA. Tetradecanoyl-CoA + Acetyl-CoA <=> CoA + 3-Oxopalmitoyl-CoA (R03991, EC 2.3.1.16). Catalysed by acetyl-CoA acyltransferase: K788_0008384, K788_0001075.
5) Tetradecanoyl-CoA => trans-Tetradec-2-enoyl-CoA. Tetradecanoyl-CoA + FAD <=> trans-Tetradec-2-enoyl-CoA + FADH2 (R03990, EC 1.3.8.7, 1.3.8.8, 1.3.99.-). Catalysed by acyl-CoA dehydrogenase: K788_0008203, K788_0001675, K788_0001055, K788_0008307, K788_0007648; long-chain-acyl-CoA dehydrogenase: K788_0005932; acyl-CoA dehydrogenase: K788_0002440.
6) trans-Tetradec-2-enoyl-CoA <=> (S)-3-Hydroxytetradecanoyl-CoA. (S)-3-Hydroxytetradecanoyl-CoA <=> trans-Tetradec-2-enoyl-CoA + H2O (R04740, EC 4.2.1.17). Catalysed by enoyl-CoA hydratase: K788_0002681.
7) (S)-3-Hydroxytetradecanoyl-CoA <=> 3-Oxotetradecanoyl-CoA. (S)-3-Hydroxytetradecanoyl-CoA + NAD+ <=> 3-Oxotetradecanoyl-CoA + NADH (R04739, EC 1.1.1.35). Catalysed by 3-hydroxyacyl-CoA dehydrogenase: K788_0001782, K788_0008385, K788_0004449.
8) 3-Oxotetradecanoyl-CoA <=> Lauroyl-CoA + Acetyl-CoA. Lauroyl-CoA + Acetyl-CoA <=> CoA + 3-Oxotetradecanoyl-CoA (R03858, EC 2.3.1.16). Catalysed by acetyl-CoA acyltransferase: K788_0008384, K788_0001075.
9) Lauroyl-CoA => 2-trans-Dodecenoyl-CoA. Lauroyl-CoA + FAD <=> 2-trans-Dodecenoyl-CoA + FADH2 (R03857, EC 1.3.8.7, 1.3.8.8, 1.3.99.-). Catalysed by acyl-CoA dehydrogenase: K788_0008203, K788_0001675, K788_0001055, K788_0008307, K788_0007648; long-chain-acyl-CoA dehydrogenase: K788_0005932; acyl-CoA dehydrogenase: K788_0002440.
10) 2-trans-Dodecenoyl-CoA <=> (S)-3-Hydroxydodecanoyl-CoA. (S)-3-Hydroxydodecanoyl-CoA <=> 2-trans-Dodecenoyl-CoA + H2O (R04170, EC 4.2.1.17). Catalysed by enoyl-CoA hydratase: K788_0002681.
11) (S)-3-Hydroxydodecanoyl-CoA <=> 3-Oxododecanoyl-CoA. (S)-3-Hydroxydodecanoyl-CoA + NAD+ <=> 3-Oxododecanoyl-CoA + NADH + H+ (R04741, EC 1.1.1.35). Catalysed by 3-hydroxyacyl-CoA dehydrogenase: K788_0001782, K788_0008385, K788_0004449.
12) 3-Oxododecanoyl-CoA <=> Decanoyl-CoA + Acetyl-CoA. Decanoyl-CoA + Acetyl-CoA <=> CoA + 3-Oxododecanoyl-CoA (R04742, EC 2.3.1.16). Catalysed by acetyl-CoA acyltransferase: K788_0008384, K788_0001075.
13) Decanoyl-CoA => trans-Dec-2-enoyl-CoA. Decanoyl-CoA + FAD <=> trans-Dec-2-enoyl-CoA + FADH2 (R04754, EC 1.3.8.7, 1.3.8.8, 1.3.99.-). Catalysed by acyl-CoA dehydrogenase: K788_0008203, K788_0001675, K788_0001055, K788_0008307, K788_0007648; long-chain-acyl-CoA dehydrogenase: K788_0005932; acyl-CoA dehydrogenase: K788_0002440.
14) trans-Dec-2-enoyl-CoA <=> (S)-Hydroxydecanoyl-CoA. (S)-Hydroxydecanoyl-CoA <=> trans-Dec-2-enoyl-CoA + H2O (R04744, EC 4.2.1.17). Catalysed by enoyl-CoA hydratase: K788_0002681.
15) (S)-Hydroxydecanoyl-CoA <=> 3-Oxodecanoyl-CoA. (S)-Hydroxydecanoyl-CoA + NAD+ <=> 3-Oxodecanoyl-CoA + NADH + H+ (R04743, EC 1.1.1.35). Catalysed by 3-hydroxyacyl-CoA dehydrogenase: K788_0001782, K788_0008385, K788_0004449.
16) 3-Oxodecanoyl-CoA <=> Octanoyl-CoA + Acetyl-CoA. Octanoyl-CoA + Acetyl-CoA <=> CoA + 3-Oxodecanoyl-CoA (R03778, EC 2.3.1.16). Catalysed by acetyl-CoA acyltransferase: K788_0008384, K788_0001075.
17) Octanoyl-CoA => trans-Oct-2-enoyl-CoA. Octanoyl-CoA + FAD <=> trans-Oct-2-enoyl-CoA + FADH2 (R03777, EC 1.3.8.7, 1.3.8.8, 1.3.99.-). Catalysed by acyl-CoA dehydrogenase: K788_0008203, K788_0001675, K788_0001055, K788_0008307, K788_0007648; long-chain-acyl-CoA dehydrogenase: K788_0005932; acyl-CoA dehydrogenase: K788_0002440.
18) trans-Oct-2-enoyl-CoA <=> (S)-3-Hydroxyoctanoyl-CoA. (S)-3-Hydroxyoctanoyl-CoA <=> trans-Oct-2-enoyl-CoA + H2O (R04746, EC 4.2.1.17). Catalysed by enoyl-CoA hydratase: K788_0002681.
19) (S)-3-Hydroxyoctanoyl-CoA <=> 3-Oxooctanoyl-CoA. (S)-3-Hydroxyoctanoyl-CoA + NAD+ <=> 3-Oxooctanoyl-CoA + NADH + H+ (R04745, EC 1.1.1.35). Catalysed by 3-hydroxyacyl-CoA dehydrogenase: K788_0001782, K788_0008385, K788_0004449.
20) 3-Oxooctanoyl-CoA <=> Hexanoyl-CoA + Acetyl-CoA. Hexanoyl-CoA + Acetyl-CoA <=> CoA + 3-Oxooctanoyl-CoA (R04747, EC 2.3.1.16). Catalysed by acetyl-CoA acyltransferase: K788_0008384, K788_0001075.
21) Hexanoyl-CoA => trans-Hex-2-enoyl-CoA. Hexanoyl-CoA + FAD <=> trans-Hex-2-enoyl-CoA + FADH2 (R04751, EC 1.3.8.1, 1.3.8.7, 1.3.8.8, 1.3.99.-). Catalysed by butyryl-CoA dehydrogenase: K788_0004146; acyl-CoA dehydrogenase: K788_0008203, K788_0001675, K788_0001055, K788_0008307, K788_0007648; long-chain-acyl-CoA dehydrogenase: K788_0005932; acyl-CoA dehydrogenase: K788_0002440.
22) trans-Hex-2-enoyl-CoA <=> (S)-Hydroxyhexanoyl-CoA. (S)-Hydroxyhexanoyl-CoA <=> trans-Hex-2-enoyl-CoA + H2O (R04749, EC 4.2.1.17). Catalysed by enoyl-CoA hydratase: K788_0002681.
23) (S)-Hydroxyhexanoyl-CoA <=> 3-Oxohexanoyl-CoA. (S)-Hydroxyhexanoyl-CoA + NAD+ <=> 3-Oxohexanoyl-CoA + NADH + H+ (R04748, EC 1.1.1.35). Catalysed by 3-hydroxyacyl-CoA dehydrogenase: K788_0001782, K788_0008385, K788_0004449.
24) 3-Oxohexanoyl-CoA <=> Butanoyl-CoA + Acetyl-CoA. Acetyl-CoA + Butanoyl-CoA <=> CoA + 3-Oxohexanoyl-CoA (R01177, EC 2.3.1.16, 2.3.1.9). Catalysed by acetyl-CoA C-acetyltransferase: K788_0008145, K788_0004144, K788_0007971, K788_0007977, K788_00022560, K788_0002436; acetyl-CoA acyltransferase: K788_0008384, K788_0001075.
25) Butanoyl-CoA => Crotonoyl-CoA. Butanoyl-CoA + FAD <=> FADH2 + Crotonoyl-CoA (R01175, EC 1.3.8.1, 1.3.8.7, 1.3.99.-). Catalysed by butyryl-CoA dehydrogenase: K788_0004146; acyl-CoA dehydrogenase: K788_0008203, K788_0001675, K788_0001055, K788_0008307, K788_0007648; acyl-CoA dehydrogenase: K788_0002440.
26) Crotonoyl-CoA <=> (S)-3-Hydroxybutanoyl-CoA. (S)-3-Hydroxybutanoyl-CoA <=> Crotonoyl-CoA + H2O (R03026, EC 4.2.1.17). Catalysed by enoyl-CoA hydratase: K788_0002681.
27) (S)-3-Hydroxybutanoyl-CoA <=> Acetoacetyl-CoA. (S)-3-Hydroxybutanoyl-CoA + NAD+ <=> Acetoacetyl-CoA + NADH + H+ (R01975, EC 1.1.1.35). Catalysed by 3-hydroxyacyl-CoA dehydrogenase: K788_0001782, K788_0008385, K788_0004449.
28) Acetoacetyl-CoA <=> Acetyl-CoA. 2 Acetyl-CoA <=> CoA + Acetoacetyl-CoA (R00238, EC 2.3.1.16, 2.3.1.9). Catalysed by acetyl-CoA C-acetyltransferase: K788_0008145, K788_0004144, K788_0007971, K788_0007977, K788_00022560, K788_0002436; acetyl-CoA acyltransferase: K788_0008384, K788_0001075.

Further reactions
  Hexadecanoic acid <=> Palmitoyl-CoA. ATP + Hexadecanoic acid + CoA <=> AMP + Palmitoyl-CoA + Diphosphate (R01280, EC 6.2.1.3). Catalysed by long-chain-fatty-acid---CoA ligase: K788_0006803, K788_0001161, K788_0002435, K788_0008577, K788_0007633, K788_0006362, K788_0005963.
  Glutaryl-CoA => Crotonoyl-CoA. Glutaryl-CoA + FAD <=> FADH2 + Crotonoyl-CoA + CO2 (R02487, EC 1.3.8.6). Catalysed by glutaryl-CoA dehydrogenase: K788_0004926.
  Primary alcohol <=> Aldehyde. Primary alcohol + NAD+ <=> Aldehyde + NADH + H+ (R00623, EC 1.1.1.1). Catalysed by S-(hydroxymethyl)glutathione dehydrogenase / alcohol dehydrogenase: K788_0006704; alcohol dehydrogenase, propanol-preferring: K788_0004526, K788_0001120.
  Aldehyde <=> Fatty acid. Aldehyde + NAD+ + H2O <=> Fatty acid + NADH + H+ (R00631, EC 1.2.1.3). Catalysed by aldehyde dehydrogenase (NAD+): K788_0002284, K788_0007870, K788_0006283, K788_0004674, K788_0001687, K788_0005153, K788_0001146, K788_0001842, K788_0005927, K788_0006540, K788_0008258, K788_0005291, K788_0005310, K788_0003847.
  Oxidized rubredoxin => Reduced rubredoxin. 2 Reduced rubredoxin + NAD+ + H+ <=> 2 Oxidized rubredoxin + NADH (R02000, EC 1.18.1.3). Catalysed by 3-phenylpropionate/trans-cinnamate dioxygenase ferredoxin reductase component: K788_0005442, K788_0000480, K788_0000320, K788_0000830.

Modules complete in this genome
  beta-Oxidation, acyl-CoA synthesis (M00086)
  beta-Oxidation (M00087)
